# Photosynthesis > photophosphorylation > photosystem II > repair and reassembly cycle > assembly factor (HHL1)

Organism: Beta vulgaris subsp. vulgaris
Source: MapMan bin assignment (MapMan store resource 534)

Genes assigned to this bin (1):
- bv9_210970_hcnd

Identifier: 1.1.1.4.6
Parent bin: Photosynthesis > photophosphorylation > photosystem II > repair and reassembly cycle
